Aminosugar metabolism in Lachnospiraceae nov ERR1022380
Subsystem of AGORA2 Lachnospiraceae nov ERR1022380, a genome-scale metabolic model of Lachnospiraceae nov ERR1022380, version 2.01. It holds 15 reactions and 17 genes.
Reactions are grouped by the subsystem they have in other AGORA2 strains.

- N-acetylneuraminate → N-acetyl-D-mannosamine + Pyruvate in the cytoplasm. N-Acetylneuraminate lyase (EC 4.1.3.3), encoded by ERR1022380.contigs.RAST.CDS.1809.
- N-acetyl-D-mannosamine + ATP → N-acetyl-D-mannosamine 6-phosphate(2-) + ADP + H+ in the cytoplasm. N-Acetyl-D-Mannosamine Kinase (EC 2.7.1.60), encoded by ERR1022380.contigs.RAST.CDS.1801.
- N-acetyl-D-mannosamine 6-phosphate(2-) ⇌ N-acetyl-D-glucosamine 6-phosphate(2-) in the cytoplasm. N-acetylmannosamine 6-phosphate epimerase (EC 5.1.3.9), encoded by ERR1022380.contigs.RAST.CDS.1800.
- N-acetyl-D-glucosamine 6-phosphate(2-) + H2O → Acetate + D-Glucosamine 6-phosphate in the cytoplasm. N-Acetylglucosamine-6-Phosphate Deacetylase (EC 3.5.1.25), encoded by ERR1022380.contigs.RAST.CDS.1147.
- D-Glucosamine 6-phosphate + H2O → D-Fructose 6-phosphate + Ammonium in the cytoplasm. Glucosamine-6-Phosphate Deaminase (EC 3.5.99.6), encoded by ERR1022380.contigs.RAST.CDS.1782 or ERR1022380.contigs.RAST.CDS.1696.
- D-Fructose 6-phosphate + L-glutamine → D-Glucosamine 6-phosphate + L-glutamate in the cytoplasm. Glutamine-Fructose-6-Phosphate Transaminase (EC 2.6.1.16), encoded by ERR1022380.contigs.RAST.CDS.443.
- H2O + UDP-N-acetyl-alpha-D-glucosamine(2-) ⇌ N-acetyl-D-mannosamine + H+ + UDP in the cytoplasm. UDP-N-acetyl-D-glucosamine 2-epimerase (Hydrolysis) (EC 3.2.1.183, 5.1.3.14, 5.1.3.7), encoded by ERR1022380.contigs.RAST.CDS.1236.
- N,N-diacetylchitobiose + H2O ⇌ 2 N-acetyl-D-glucosamine in the cytoplasm. Hexosaminidase (EC 3.2.1.52), encoded by ERR1022380.contigs.RAST.CDS.3308.
- CDPglucose → CDP-4-dehydro-6-deoxy-D-glucose + H2O in the cytoplasm. CDPglucose 4,6-hydro-lyase (EC 4.2.1.45), encoded by ERR1022380.contigs.RAST.CDS.1459.
- N-Acetyl-D-glucosamine 1-phosphate + H+ + UTP → Diphosphate + UDP-N-acetyl-alpha-D-glucosamine(2-) in the cytoplasm. UDP-N-Acetylglucosamine Diphosphorylase (EC 2.7.7.23), encoded by unknown gene and ERR1022380.contigs.RAST.CDS.1427.
- UDP-N-acetyl-alpha-D-glucosamine(2-) ⇌ UDP-N-acetyl-D-mannosamine in the cytoplasm. UDP-N-acetylglucosamine 2-epimerase (EC 5.1.3.14), encoded by ERR1022380.contigs.RAST.CDS.1236.
- UDP-N-acetyl-D-mannosamine + Undecaprenyl diphospho N-acetyl-glucosamine ⇌ N-Acetyl-beta-D-mannosaminyl-1,4-N-acetyl-D- glucosaminyldiphosphoundecaprenol + H+ + UDP in the cytoplasm. beta-1,4-N-acetylmannosaminyltransferase (EC 2.4.1.187), no gene assigned.
- UDP-N-acetyl-alpha-D-glucosamine(2-) ⇌ UDP-N-acetyl-D-galactosamine(2-) in the cytoplasm. UDP-N-Acetylglucosamine 4-Epimerase (EC 5.1.3.7), encoded by ERR1022380.contigs.RAST.CDS.3944 or ERR1022380.contigs.RAST.CDS.282 or ERR1022380.contigs.RAST.CDS.663.
- Phosphoenolpyruvate + UDP-N-acetyl-alpha-D-glucosamine(2-) ⇌ phosphate + UDP-N-acetyl-3-O-(1-carboxyvinyl)-D-glucosamine in the cytoplasm. UDP-N-acetylglucosamine 1-carboxyvinyltransferase (EC 2.5.1.7), encoded by ERR1022380.contigs.RAST.CDS.3044 or ERR1022380.contigs.RAST.CDS.4145.
- UDP-D-galactose(2-) → UDP-D-galacto-1,4-furanose in the cytoplasm. UDPgalactopyranose mutase (EC 5.4.99.9), encoded by ERR1022380.contigs.RAST.CDS.1872.